MapMan bin: Coenzyme metabolism > tetrahydrofolate metabolism > tetrahydrofolate (THF) interconversions > 5,10-methenyl-THF synthetase
Species: Elaeis guineensis
Database: MapMan bin assignment (PLAZA 5.0)
Identifier: 7.5.7.3
Parent bin: Coenzyme metabolism > tetrahydrofolate metabolism > tetrahydrofolate (THF) interconversions

Genes assigned to this bin (1):
- p5.00_sc00120_p0008
